A KEGG organism pathway
Organism: Micromonospora terminaliae (Prokaryotes > Bacteria > Actinomycetota > Micromonospora)
Derived from the reference map by orthology, which does not show that the pathway is active here.

Reaction sequence 1:
1) L-Aspartate => Iminoaspartate. L-Aspartate + Oxygen <=> Iminoaspartate + Hydrogen peroxide (R00481, EC 1.4.3.16). Catalysed by L-aspartate oxidase: GCE86_23895.
2) Iminoaspartate => Quinolinate. Quinolinate + 2 H2O + Orthophosphate <=> Iminoaspartate + Glycerone phosphate (R04292, EC 2.5.1.72). Catalysed by quinolinate synthase: nadA (GCE86_17215).
3) Quinolinate => Nicotinate D-ribonucleotide. Nicotinate D-ribonucleotide + Diphosphate + CO2 <=> Quinolinate + 5-Phospho-alpha-D-ribose 1-diphosphate (R03348, EC 2.4.2.19). Catalysed by nicotinate-nucleotide pyrophosphorylase (carboxylating): nadC (GCE86_23890).
4) Nicotinate D-ribonucleotide <=> Deamino-NAD+. ATP + Nicotinate D-ribonucleotide <=> Diphosphate + Deamino-NAD+ (R03005, EC 2.7.7.1, 2.7.7.18). Catalysed by nicotinate-nucleotide adenylyltransferase: GCE86_19000; HTH-type transcriptional regulator, transcriptional repressor of NAD biosynthesis genes: GCE86_16165.
5) Deamino-NAD+ => NAD+. ATP + Deamino-NAD+ + Ammonia <=> AMP + Diphosphate + NAD+ (R00189, EC 6.3.1.5). Catalysed by NAD+ synthase: nadE (GCE86_17405). Alternatively: ATP + Deamino-NAD+ + L-Glutamine + H2O <=> AMP + Diphosphate + NAD+ + L-Glutamate (R00257, EC 6.3.5.1). Catalysed by NAD+ synthase (glutamine-hydrolysing): GCE86_17515.

Further reactions:
- Succinate semialdehyde => Succinate. Succinate semialdehyde + NAD+ + H2O <=> Succinate + NADH + H+ (R00713, EC 1.2.1.16). Catalysed by succinate-semialdehyde dehydrogenase / glutarate-semialdehyde dehydrogenase: GCE86_03280, GCE86_04300, GCE86_20185.
- Succinate semialdehyde => Succinate. Succinate semialdehyde + NADP+ + H2O <=> Succinate + NADPH + H+ (R00714, EC 1.2.1.16, 1.2.1.79). Catalysed by succinate-semialdehyde dehydrogenase / glutarate-semialdehyde dehydrogenase: GCE86_03280, GCE86_04300, GCE86_20185.
- Nicotinate D-ribonucleotide <=> Nicotinate. Nicotinate D-ribonucleotide + Diphosphate + ADP + Orthophosphate <=> Nicotinate + 5-Phospho-alpha-D-ribose 1-diphosphate + ATP + H2O + H+ (R01724, EC 6.3.4.21). Catalysed by nicotinate phosphoribosyltransferase: GCE86_00040, GCE86_11765.
- Nicotinate D-ribonucleotide => Nicotinate D-ribonucleoside. Nicotinate D-ribonucleotide + H2O <=> Nicotinate D-ribonucleoside + Orthophosphate (R03346, EC 3.1.3.5). Catalysed by 5'-nucleotidase: GCE86_24345; 5'-nucleotidase: GCE86_15525.
- Nicotinate D-ribonucleoside <=> Nicotinate. Nicotinate D-ribonucleoside + Orthophosphate <=> Nicotinate + alpha-D-Ribose 1-phosphate + H+ (R02295, EC 2.4.2.1). Catalysed by purine-nucleoside phosphorylase: deoD (GCE86_24510).
- Deamino-NAD+ => Nicotinate D-ribonucleotide. Deamino-NAD+ + H2O <=> AMP + Nicotinate D-ribonucleotide (R03004, EC 3.6.1.22). Catalysed by NAD+ diphosphatase: nudC (GCE86_21085), nudC (GCE86_24570), GCE86_29925.
- Nicotinamide => Nicotinate. Nicotinamide + H2O <=> Nicotinate + Ammonia (R01268, EC 3.5.1.19). Catalysed by nicotinamidase/pyrazinamidase: GCE86_00035.
- NAD+ => Nicotinamide D-ribonucleotide. NAD+ + H2O <=> AMP + Nicotinamide D-ribonucleotide (R00103, EC 3.6.1.22). Catalysed by NAD+ diphosphatase: nudC, GCE86_29925.
- Nicotinamide D-ribonucleotide <=> NAD+. ATP + Nicotinamide D-ribonucleotide <=> Diphosphate + NAD+ (R00137, EC 2.7.7.1, 2.7.7.18). Catalysed by nicotinate-nucleotide adenylyltransferase: GCE86_19000; HTH-type transcriptional regulator, transcriptional repressor of NAD biosynthesis genes: GCE86_16165.
- NAD+ => NADP+. ATP + NAD+ <=> ADP + NADP+ (R00104, EC 2.7.1.23). Catalysed by NAD+ kinase: GCE86_04055, GCE86_05665.
- NAD+ <=> NADP+. NADPH + NAD+ <=> NADP+ + NADH (R00112, EC 1.6.1.1). Catalysed by NAD(P) transhydrogenase: GCE86_10505.
- NAD+ => Nicotinamide. NAD+ + Histone N6-acetyl-L-lysine + H2O <=> Nicotinamide + Histone-L-lysine + O-Acetyl-ADP-ribose + H+ (R10633, EC 2.3.1.286). Catalysed by NAD-dependent protein deacetylase/lipoamidase: GCE86_12240.
- NAD+ => Nicotinamide. NAD+ + Protein N6-acetyl-L-lysine + H2O <=> Nicotinamide + Protein lysine + O-Acetyl-ADP-ribose + H+ (R10634, EC 2.3.1.286). Catalysed by NAD-dependent protein deacetylase/lipoamidase: GCE86_12240.
- Nicotinamide D-ribonucleotide => Nicotinate D-ribonucleotide. Nicotinamide D-ribonucleotide + H2O <=> Nicotinate D-ribonucleotide + Ammonia (R02322, EC 3.5.1.42). Catalysed by nicotinamide-nucleotide amidase: GCE86_01705.
- Nicotinamide D-ribonucleotide => Nicotinamide-beta-riboside. Nicotinamide D-ribonucleotide + H2O <=> Nicotinamide-beta-riboside + Orthophosphate (R02323, EC 3.1.3.5). Catalysed by 5'-nucleotidase: GCE86_24345; 5'-nucleotidase: GCE86_15525.
- Nicotinamide-beta-riboside <=> Nicotinamide. Nicotinamide-beta-riboside + Orthophosphate <=> Nicotinamide + alpha-D-Ribose 1-phosphate (R02294, EC 2.4.2.1). Catalysed by purine-nucleoside phosphorylase: deoD.
- Nicotinamide-beta-riboside => Nicotinamide D-ribonucleotide. ATP + Nicotinamide-beta-riboside <=> ADP + Nicotinamide D-ribonucleotide (R02324, EC 2.7.1.22). Catalysed by HTH-type transcriptional regulator, transcriptional repressor of NAD biosynthesis genes: GCE86_16165.

The pathway described above: Nicotinate and nicotinamide metabolism - Micromonospora terminaliae
KEGG pathway mtem00760
Class: Metabolism > Metabolism of cofactors and vitamins

Modules complete in this genome:
- NAD biosynthesis, aspartate => quinolinate => NAD (M00115)
